Folate biosynthesis in Massilistercora timonensis Marseille-P3756

Genome GCF_900312975.1 (Clostridia); 3 of 9 orthologous groups present.

- NIF3, GTP cyclohydrolase II (COG0327; EC 3.5.4.16): C9996_RS02115 (WP_106788561.1, 259 aa)
- FolC, Folylpolyglutamate synthase/Dihydrofolate synthase (COG0285; EC 6.3.2.12;EC 6.3.2.17): C9996_RS09320 (WP_197710824.1, 441 aa)
- FolA, Dihydrofolate reductase (COG0262; EC 1.5.1.3): C9996_RS13010 (WP_106790341.1, 163 aa)
Not found in this genome: FolE (COG0302), FolE2 (COG1469), PhoA (COG1785), FolB (COG1539), FolK (COG0801), FolP (COG0294)
